Tetrahydrofolate interconversion in Peribacillus saganii

Class: One-carbon metabolism. Proteins placed by automatic annotation (unreviewed entries).

Member: glycine hydroxymethyltransferase (EC 2.1.2.1). Genes: glyA (D0469_04550, A0A372LRI6)
  (6R)-5,10-methylene-5,6,7,8-tetrahydrofolate + glycine + H2O = (6S)-5,6,7,8-tetrahydrofolate + L-serine [RHEA:15481]
Member: formate--tetrahydrofolate ligase (EC 6.3.4.3). Genes: fhs (D0469_08965, A0A372LR85)
  (6S)-5,6,7,8-tetrahydrofolate + formate + ATP = (6R)-10-formyltetrahydrofolate + ADP + phosphate [RHEA:20221]
Member: methenyltetrahydrofolate cyclohydrolase (EC 3.5.4.9); methylenetetrahydrofolate dehydrogenase (NADP(+)) (EC 1.5.1.5). Genes: folD (D0469_08795, A0A372LPC0)
  (6R)-5,10-methenyltetrahydrofolate + H2O = (6R)-10-formyltetrahydrofolate + H(+) [RHEA:23700]
  (6R)-5,10-methylene-5,6,7,8-tetrahydrofolate + NADP(+) = (6R)-5,10-methenyltetrahydrofolate + NADPH [RHEA:22812]
Other members. Genes: D0469_17410 (A0A372LJ19)
